PlantSEED subsystem: Xyloglucan biosynthesis

Organism: Manihot esculenta. PlantSEED functional roles with their genes and reactions; genes were assigned by protein similarity to curated Arabidopsis enzymes.

Galactoside 2-alpha-L-fucosyltransferase (EC 2.4.1.69)
  genes: cassava4.1_004338m, cassava4.1_004549m, cassava4.1_004330m, cassava4.1_004355m, cassava4.1_021940m, cassava4.1_004412m, cassava4.1_025117m
  GUANOSINE_DIPHOSPHATE_FUCOSE + Xyloglucans-Galactose-23 <=> GDP + H+ + XLFG-Xyloglucans

Class: Cell wall

MetaCyc pathways covered: xyloglucan biosynthesis